# Pentose and glucuronate interconversions - Amylibacter sp. IMCC11727
KEGG pathway amyl00040
Organism: Amylibacter sp. IMCC11727 (Prokaryotes > Bacteria > Alphaproteobacteria > Amylibacter)
Derived from the reference map by orthology, which does not show that the pathway is active here.
Only part of this genome's gene assignments is listed here.
Class: Metabolism > Carbohydrate metabolism

[Reactions]
D-Xylulose <=> D-Xylulose 5-phosphate. ATP + D-Xylulose <=> ADP + D-Xylulose 5-phosphate (R01639, EC 2.7.1.17). Catalysed by xylulokinase: xylB (QBD29_07350).
D-Glucose 1-phosphate => UDP-glucose. UTP + D-Glucose 1-phosphate <=> Diphosphate + UDP-glucose (R00289, EC 2.7.7.9). Catalysed by UTP--glucose-1-phosphate uridylyltransferase: galU (QBD29_01250).
D-Xylonate <=> 2-Dehydro-3-deoxy-D-xylonate. D-Xylonate <=> 2-Dehydro-3-deoxy-D-xylonate + H2O (R02429, EC 4.2.1.82). Catalysed by xylonate dehydratase: QBD29_10350.
D-Xylose <=> D-Xylulose (R01432, EC 5.3.1.5). Catalysed by xylose isomerase: xylA (QBD29_07345).
D-Ribulose 5-phosphate <=> D-Xylulose 5-phosphate (R01529, EC 5.1.3.1). Catalysed by ribulose-phosphate 3-epimerase: rpe (QBD29_09590).
